NAD biosynthesis in Bergeyella cardium HPQL

Genome GCF_009914665.1 (Bacteroidota); 5 of 9 orthologous groups present.

- NadA, Quinolinate synthase (COG0379; EC 2.5.1.72): DBX24_RS01090 (WP_160223699.1, 142 aa)
  iminosuccinate + dihydroxyacetone phosphate = quinolinate + phosphate + 2 H2O + H(+)
- PncB, Nicotinate phosphoribosyltransferase (COG1488; EC 6.3.4.21): DBX24_RS04350 (WP_120488207.1, 391 aa)
  5-phospho-alpha-D-ribose 1-diphosphate + nicotinate + ATP + H2O = nicotinate beta-D-ribonucleotide + ADP + phosphate + diphosphate
- NadD, Nicotinate mononucleotide adenylyltransferase (COG1057; EC 2.7.7.18): DBX24_RS01735 (WP_160223784.1, 194 aa)
  nicotinate beta-D-ribonucleotide + ATP + H(+) = deamido-NAD(+) + diphosphate
- NadE, NAD+ synthase (COG0171; EC 6.3.1.5): DBX24_RS06125 (WP_160224308.1, 263 aa)
  deamido-NAD(+) + NH4(+) + ATP = AMP + diphosphate + NAD(+) + H(+)
- PncC, Nicotinamide mononucleotide deamidase (COG1546; EC 3.5.1.42): DBX24_RS09140 (WP_160224647.1, 419 aa)
  beta-nicotinamide D-ribonucleotide + H2O = nicotinate beta-D-ribonucleotide + NH4(+)
Not found in this genome: NadB (COG0029), NadC (COG0157), NadR (COG1056), NadR3 (COG3172)
